# Lysine biosynthesis - Salmonella bongori NCTC 12419
KEGG pathway sbg00300
Organism: Salmonella bongori NCTC 12419 (Prokaryotes > Bacteria > Enterobacteria > Salmonella)
Derived from the reference map by orthology, which does not show that the pathway is active here.
Class: Metabolism > Amino acid metabolism

## Lysine biosynthesis, succinyl-DAP pathway, aspartate => lysine (module M00016, complete in this genome)
Step 1: L-Aspartate => 4-Phospho-L-aspartate. ATP + L-Aspartate <=> ADP + 4-Phospho-L-aspartate (R00480, EC 2.7.2.4). Catalysed by aspartate kinase: lysC (SBG_3665); bifunctional aspartokinase / homoserine dehydrogenase 1: thrA (SBG_0001); bifunctional aspartokinase / homoserine dehydrogenase 2: metL (SBG_3600).
Step 2: 4-Phospho-L-aspartate => L-Aspartate 4-semialdehyde. L-Aspartate 4-semialdehyde + Orthophosphate + NADP+ <=> 4-Phospho-L-aspartate + NADPH + H+ (R02291, EC 1.2.1.11). Catalysed by aspartate-semialdehyde dehydrogenase: asd (SBG_3133).
Step 3: L-Aspartate 4-semialdehyde => (2S,4S)-4-Hydroxy-2,3,4,5-tetrahydrodipicolinate. L-Aspartate 4-semialdehyde + Pyruvate <=> (2S,4S)-4-Hydroxy-2,3,4,5-tetrahydrodipicolinate + H2O (R10147, EC 4.3.3.7). Catalysed by 4-hydroxy-tetrahydrodipicolinate synthase: dapA (SBG_2269).
Step 4: (2S,4S)-4-Hydroxy-2,3,4,5-tetrahydrodipicolinate => 2,3,4,5-Tetrahydrodipicolinate. 2,3,4,5-Tetrahydrodipicolinate + NAD+ + H2O <=> (2S,4S)-4-Hydroxy-2,3,4,5-tetrahydrodipicolinate + NADH + H+ (R04198, EC 1.17.1.8). Catalysed by 4-hydroxy-tetrahydrodipicolinate reductase: dapB (SBG_0048). Alternatively: 2,3,4,5-Tetrahydrodipicolinate + NADP+ + H2O <=> (2S,4S)-4-Hydroxy-2,3,4,5-tetrahydrodipicolinate + NADPH + H+ (R04199, EC 1.17.1.8). Catalysed by 4-hydroxy-tetrahydrodipicolinate reductase: dapB.
Step 5: 2,3,4,5-Tetrahydrodipicolinate => N-Succinyl-2-L-amino-6-oxoheptanedioate. Succinyl-CoA + 2,3,4,5-Tetrahydrodipicolinate + H2O <=> CoA + N-Succinyl-2-L-amino-6-oxoheptanedioate (R04365, EC 2.3.1.117). Catalysed by 2,3,4,5-tetrahydropyridine-2,6-dicarboxylate N-succinyltransferase: dapD (SBG_0204).
Step 6: N-Succinyl-2-L-amino-6-oxoheptanedioate <=> N-Succinyl-LL-2,6-diaminoheptanedioate. N-Succinyl-LL-2,6-diaminoheptanedioate + 2-Oxoglutarate <=> N-Succinyl-2-L-amino-6-oxoheptanedioate + L-Glutamate (R04475, EC 2.6.1.17). Catalysed by acetylornithine/N-succinyldiaminopimelate aminotransferase: argD (SBG_3076).
Step 7: N-Succinyl-LL-2,6-diaminoheptanedioate => LL-2,6-Diaminoheptanedioate. N-Succinyl-LL-2,6-diaminoheptanedioate + H2O <=> Succinate + LL-2,6-Diaminoheptanedioate (R02734, EC 3.5.1.18). Catalysed by succinyl-diaminopimelate desuccinylase: dapE (SBG_2263).
Step 8: LL-2,6-Diaminoheptanedioate <=> meso-2,6-Diaminoheptanedioate (R02735, EC 5.1.1.7). Catalysed by diaminopimelate epimerase: dapF (SBG_3481).
Step 9: meso-2,6-Diaminoheptanedioate => L-Lysine. meso-2,6-Diaminoheptanedioate <=> L-Lysine + CO2 (R00451, EC 4.1.1.20). Catalysed by diaminopimelate decarboxylase: lysA (SBG_2618).

## Further reactions
* meso-2,6-Diaminoheptanedioate => UDP-N-acetylmuramoyl-L-alanyl-gamma-D-glutamyl-meso-2,6-diaminopimelate. ATP + UDP-N-acetylmuramoyl-L-alanyl-D-glutamate + meso-2,6-Diaminoheptanedioate <=> ADP + Orthophosphate + UDP-N-acetylmuramoyl-L-alanyl-gamma-D-glutamyl-meso-2,6-diaminopimelate (R02788, EC 6.3.2.13). Catalysed by UDP-N-acetylmuramoyl-L-alanyl-D-glutamate--2,6-diaminopimelate ligase: murE (SBG_0112).
* UDP-N-acetylmuramoyl-L-alanyl-gamma-D-glutamyl-meso-2,6-diaminopimelate => UDP-N-acetylmuramoyl-L-alanyl-D-glutamyl-6-carboxy-L-lysyl-D-alanyl-D-alanine. ATP + UDP-N-acetylmuramoyl-L-alanyl-gamma-D-glutamyl-meso-2,6-diaminopimelate + D-Alanyl-D-alanine <=> ADP + Orthophosphate + UDP-N-acetylmuramoyl-L-alanyl-D-glutamyl-6-carboxy-L-lysyl-D-alanyl-D-alanine (R04617, EC 6.3.2.10). Catalysed by UDP-N-acetylmuramoyl-tripeptide--D-alanyl-D-alanine ligase: murF (SBG_0113).
* L-Homoserine <=> L-Aspartate 4-semialdehyde. L-Homoserine + NAD+ <=> L-Aspartate 4-semialdehyde + NADH + H+ (R01773, EC 1.1.1.3). Catalysed by bifunctional aspartokinase / homoserine dehydrogenase 1: thrA; bifunctional aspartokinase / homoserine dehydrogenase 2: metL.
* L-Homoserine <=> L-Aspartate 4-semialdehyde. L-Homoserine + NADP+ <=> L-Aspartate 4-semialdehyde + NADPH + H+ (R01775, EC 1.1.1.3). Catalysed by bifunctional aspartokinase / homoserine dehydrogenase 1: thrA; bifunctional aspartokinase / homoserine dehydrogenase 2: metL.

## Modules complete in this genome
* Lysine biosynthesis, succinyl-DAP pathway, aspartate => lysine (M00016)
